Organism: Mycobacterium heidelbergense. Proteins placed by automatic annotation (unreviewed entries).

Member: coproporphyrinogen III oxidase (coproporphyrin-forming) (EC 1.3.3.15). Genes: BST25_03990 (A0A1X0DTF5)
  coproporphyrinogen III + 3 O2 = coproporphyrin III + 3 H2O2 [RHEA:43436]
Member: coproporphyrin ferrochelatase (EC 4.99.1.9). Genes: cpfC (BST25_16335, A0A1X0DH72)
  Fe-coproporphyrin III + 2 H(+) = coproporphyrin III + Fe(2+) [RHEA:49572]

Pathway: protoheme biosynthesis (porphyrin-containing compound metabolism) in Mycobacterium heidelbergense.
